Organism: Trochodendron aralioides
Source: MapMan bin assignment (PLAZA 5.0)

Genes assigned to this bin (1):
- TAR629G2088

MapMan bin: Protein translocation > peroxisome > importomer translocation system > cargo-receptor system > component Pex7
Identifier: 23.4.1.1.2
Parent bin: Protein translocation > peroxisome > importomer translocation system > cargo-receptor system
